Organism: Ceyx cyanopectus. Proteins placed by automatic annotation (unreviewed entries).

Sub-pathway: L-cysteine from L-homocysteine and L-serine
Step 2 of 2: cystathionine gamma-lyase (EC 4.4.1.1); homocysteine desulfhydrase (EC 4.4.1.2). Genes: Cth (CEYCYA_R05801, A0A7L4N7L7)
  L,L-cystathionine + H2O = 2-oxobutanoate + L-cysteine + NH4(+) [RHEA:14005]
  L-homocysteine + H2O = 2-oxobutanoate + hydrogen sulfide + NH4(+) + H(+) [RHEA:14501]
  L-homoserine = 2-oxobutanoate + NH4(+) [RHEA:24923]
  L-cysteine + H2O = hydrogen sulfide + pyruvate + NH4(+) + H(+) [RHEA:24931]
  L-selenocystathionine + H2O = L-selenocysteine + 2-oxobutanoate + NH4(+) [RHEA:31151]

Pathway: L-cysteine biosynthesis (amino-acid biosynthesis) in Ceyx cyanopectus.
